L-threonine biosynthesis in Phialocephala subalpina

Class: Amino-acid biosynthesis. Proteins placed by automatic annotation (unreviewed entries).

Sub-pathway: L-threonine from L-aspartate
Step 3 of 5: homoserine dehydrogenase (EC 1.1.1.3). Genes: PAC_11029 (A0A1L7X7Z1), PAC_17449 (A0A1L7XR90)
  L-homoserine + NADP(+) = L-aspartate 4-semialdehyde + NADPH + H(+) [RHEA:15761]
Step 4 of 5: homoserine kinase (EC 2.7.1.39). Genes: PAC_09172 (A0A1L7X2N4)
  L-homoserine + ATP = O-phospho-L-homoserine + ADP + H(+) [RHEA:13985]
Step 5 of 5: threonine synthase (EC 4.2.3.1). Genes: PAC_01872 (A0A1L7WGW6)
  O-phospho-L-homoserine + H2O = L-threonine + phosphate [RHEA:10840]
